A KEGG organism pathway
Organism: Pseudochaenichthys georgianus (South Georgia icefish) (Eukaryotes > Animals > Fishes > other Teleostei)
Derived from the reference map by orthology, which does not show that the pathway is active here.

Reaction sequence 1
1) Pantothenate => D-4'-Phosphopantothenate. ATP + Pantothenate <=> ADP + D-4'-Phosphopantothenate (R03018, EC 2.7.1.33). Catalysed by type II pantothenate kinase: pank1a (117460034), pank2 (117467608).
2) D-4'-Phosphopantothenate => (R)-4'-Phosphopantothenoyl-L-cysteine. ATP + D-4'-Phosphopantothenate + L-Cysteine <=> AMP + Diphosphate + (R)-4'-Phosphopantothenoyl-L-cysteine (R04230, EC 6.3.2.51). Catalysed by phosphopantothenate---cysteine ligase (ATP): ppcs (117446847).
3) (R)-4'-Phosphopantothenoyl-L-cysteine => Pantetheine 4'-phosphate. (R)-4'-Phosphopantothenoyl-L-cysteine <=> Pantetheine 4'-phosphate + CO2 (R03269, EC 4.1.1.36). Catalysed by phosphopantothenoylcysteine decarboxylase: ppcdc (117447725).
4) Pantetheine 4'-phosphate <=> Dephospho-CoA. ATP + Pantetheine 4'-phosphate <=> Diphosphate + Dephospho-CoA (R03035, EC 2.7.7.3). Catalysed by phosphopantetheine adenylyltransferase / dephospho-CoA kinase: coasy (117464857).
5) Dephospho-CoA => CoA. ATP + Dephospho-CoA <=> ADP + CoA (R00130, EC 2.7.1.24). Catalysed by dephospho-CoA kinase: dcakd (117464887); phosphopantetheine adenylyltransferase / dephospho-CoA kinase: coasy.

Reaction sequence 2
1) Uracil <=> 5,6-Dihydrouracil. 5,6-Dihydrouracil + NADP+ <=> Uracil + NADPH + H+ (R00978, EC 1.3.1.2). Catalysed by dihydropyrimidine dehydrogenase (NADP+): 117462777.
2) 5,6-Dihydrouracil => 3-Ureidopropionate. 5,6-Dihydrouracil + H2O <=> 3-Ureidopropionate (R02269, EC 3.5.2.2). Catalysed by dihydropyrimidinase: dpys (117461574).
3) 3-Ureidopropionate => beta-Alanine. 3-Ureidopropionate + H2O <=> beta-Alanine + CO2 + Ammonia (R00905, EC 3.5.1.6). Catalysed by beta-ureidopropionase: upb1 (117452699).
4) New starting compound: Thymine => (R)-5,6-Dihydrothymine. (R)-5,6-Dihydrothymine + NADP+ <=> Thymine + NADPH + H+ (R01415, EC 1.3.1.2). Catalysed by dihydropyrimidine dehydrogenase (NADP+): 117462777.
5) (R)-5,6-Dihydrothymine => (R)-3-Ureidoisobutyrate. (R)-5,6-Dihydrothymine + H2O <=> (R)-3-Ureidoisobutyrate (R03055, EC 3.5.2.2). Catalysed by dihydropyrimidinase: dpys.
6) (R)-3-Ureidoisobutyrate => (R)-3-Amino-2-methylpropanoate. (R)-3-Ureidoisobutyrate + H2O <=> (R)-3-Amino-2-methylpropanoate + CO2 + Ammonia (R04666, EC 3.5.1.6). Catalysed by beta-ureidopropionase: upb1.

Further reactions
* L-Valine <=> 3-Methyl-2-oxobutanoic acid. L-Valine + 2-Oxoglutarate <=> 3-Methyl-2-oxobutanoic acid + L-Glutamate (R01214, EC 2.6.1.42). Catalysed by branched-chain amino acid aminotransferase: bcat2 (117450513).
* L-Aspartate => beta-Alanine. L-Aspartate <=> beta-Alanine + CO2 (R00489, EC 4.1.1.11). Catalysed by sulfinoalanine decarboxylase / aspartate 1-decarboxylase: 117441237, csad (117449366).
* 3-Aminopropanal => beta-Alanine. 3-Aminopropanal + NAD+ + H2O <=> beta-Alanine + NADH + H+ (R00904, EC 1.2.1.3). Catalysed by aldehyde dehydrogenase (NAD+): aldh16a1 (117440626), 117456943, 117457113, aldh3a2b (117459087), 117460601.
* Pantetheine 4'-phosphate <=> Dephospho-CoA. Dephospho-CoA + H2O <=> Pantetheine 4'-phosphate + AMP (R03036, EC 3.6.1.9). Catalysed by ectonucleotide pyrophosphatase/phosphodiesterase family member 1/3: enpp1 (117439905), 117455459.
* CoA + Apo-[acyl-carrier protein] => Acyl-carrier protein + Adenosine 3',5'-bisphosphate. CoA + Apo-[acyl-carrier protein] <=> Adenosine 3',5'-bisphosphate + Acyl-carrier protein (R01625, EC 2.7.8.-). Catalysed by 4'-phosphopantetheinyl transferase: aasdhppt (117457487).
* Pantetheine => Pantetheine 4'-phosphate. ATP + Pantetheine <=> ADP + Pantetheine 4'-phosphate (R02971, EC 2.7.1.33). Catalysed by type II pantothenate kinase: pank1a, pank2.
* N-((R)-Pantothenoyl)-L-cysteine => (R)-4'-Phosphopantothenoyl-L-cysteine. ATP + N-((R)-Pantothenoyl)-L-cysteine <=> ADP + (R)-4'-Phosphopantothenoyl-L-cysteine (R04391, EC 2.7.1.33). Catalysed by type II pantothenate kinase: pank1a, pank2.

Name of this pathway: Pantothenate and CoA biosynthesis - Pseudochaenichthys georgianus (South Georgia icefish)
KEGG pathway pgeo00770
Class: Metabolism > Metabolism of cofactors and vitamins

Modules complete in this genome
* Pyrimidine degradation, uracil => beta-alanine, thymine => 3-aminoisobutanoate (M00046)
* Coenzyme A biosynthesis, pantothenate => CoA (M00120)
